A KEGG organism pathway
Organism: Vanderwaltozyma polyspora (Eukaryotes > Fungi > Ascomycetes > Saccharomycetes)
Derived from the reference map by orthology, which does not show that the pathway is active here.

Genes
  Kpol_1068p1: hypothetical protein [K10884]
  Kpol_1018p159: hypothetical protein [K10885]
  Kpol_1032p7: hypothetical protein [K10777; EC 6.5.1.1]
  Kpol_2000p34: hypothetical protein [K10866; EC 3.6.-.-]
  Kpol_413p14: hypothetical protein [K10865]
  Kpol_1016p5: hypothetical protein [K10868]
  Kpol_1050p18: hypothetical protein [K10981; EC 2.7.7.7]
  Kpol_1033p65: hypothetical protein [K04799; EC 3.1.-.-]
  Kpol_1002p70: hypothetical protein [K10982]
  Kpol_1042p5: hypothetical protein [K10983]

Name of this pathway: Non-homologous end-joining - Vanderwaltozyma polyspora
KEGG pathway vpo03450
Class: Genetic Information Processing > Replication and repair
